L-leucine biosynthesis in Nitrogeniibacter mangrovi

Class: Amino-acid biosynthesis. Proteins placed by automatic annotation (unreviewed entries).

Sub-pathway: L-leucine from 3-methyl-2-oxobutanoate
Step 1 of 4: 2-isopropylmalate synthase (EC 2.3.3.13). Genes: leuA (G3580_06355, A0A6C1B4T6), leuA (G3580_17125, A0A6C1B626)
  3-methyl-2-oxobutanoate + acetyl-CoA + H2O = (2S)-2-isopropylmalate + CoA + H(+) [RHEA:21524]
Step 2 of 4: 3-isopropylmalate dehydratase (EC 4.2.1.33). Genes: leuC (G3580_11420, A0A6C1B3F5), leuD (G3580_11415, A0A6C1B7B0)
  (2R,3S)-3-isopropylmalate = (2S)-2-isopropylmalate [RHEA:32287]
Step 3 of 4: 3-isopropylmalate dehydrogenase (EC 1.1.1.85). Genes: leuB (G3580_11410, A0A6C1B593)
  (2R,3S)-3-isopropylmalate + NAD(+) = 4-methyl-2-oxopentanoate + CO2 + NADH [RHEA:32271]
Step 4 of 4: branched-chain-amino-acid transaminase (EC 2.6.1.42). Genes: ilvE (G3580_00205, A0A6C1AXV1)
  L-isoleucine + 2-oxoglutarate = (S)-3-methyl-2-oxopentanoate + L-glutamate [RHEA:24801]
  L-leucine + 2-oxoglutarate = 4-methyl-2-oxopentanoate + L-glutamate [RHEA:18321]
  L-valine + 2-oxoglutarate = 3-methyl-2-oxobutanoate + L-glutamate [RHEA:24813]
Step 4 of 4: branched-chain-amino-acid transaminase (EC 2.6.1.42). Genes: ilvE (G3580_12200, A0A6C1B7P0)
  L-isoleucine + 2-oxoglutarate = (S)-3-methyl-2-oxopentanoate + L-glutamate [RHEA:24801]
  L-valine + 2-oxoglutarate = 3-methyl-2-oxobutanoate + L-glutamate [RHEA:24813]
  L-leucine + 2-oxoglutarate = 4-methyl-2-oxopentanoate + L-glutamate [RHEA:18321]
